Protein lipoylation via exogenous pathway in Powellomyces hirtus

Class: Protein modification. Proteins placed by automatic annotation (unreviewed entries).

Sub-pathway: protein N(6)-(lipoyl)lysine from lipoate
Step 1 of 2: lipoate--protein ligase (EC 6.3.1.20). Genes: PhCBS80983_g01038 (A0A507EDU6)
  L-lysyl-[lipoyl-carrier protein] + (R)-lipoate + ATP = N(6)-[(R)-lipoyl]-L-lysyl-[lipoyl-carrier protein] + AMP + diphosphate + H(+) [RHEA:49288]
